Regulon: Csa02g074500 targets
Species: Camelina sativa
Database: PlantRegMap
Method: promoter motif matches that lie in conserved elements or pass the FunTFBS conservation filter

Targets with a functional binding site (FunTFBS) (25):
Csa01g016010, Csa01g035710, Csa02g074650, Csa03g012630, Csa03g016820, Csa04g014930, Csa04g026230, Csa04g030450, Csa05g006770, Csa06g037220, Csa07g006920, Csa08g040240, Csa09g090410, Csa11g022670, Csa11g051380, Csa11g064900, Csa11g104350, Csa12g022760, Csa13g013500, Csa14g021720, Csa15g017790, Csa17g023170, Csa19g019050, Csa20g008520, Csa20g071760
